Jasmonic acid signaling

Organism: Oryza punctata
Source: Plant Reactome R-OPU-6787011

Inferred computationally, by protein orthology, from the curated rice pathway; names of forms and residue numbers follow that pathway's proteins.

Part of: Hormone signaling, transport, and metabolism

Steps (the source gives no order; links and order are inferred where one step's product is used by another):

Step 1: Nuclear uptake of JAZ
Inputs: JAZ [cytosol]
Outputs: JAZ [nucleoplasm]
Where:
  JAZ = any of OPUNC02G02970, OPUNC03G05740, OPUNC03G19240, OPUNC03G19590, OPUNC03G27170, OPUNC03G30420, OPUNC04G08950, OPUNC04G25200, OPUNC07G03320, OPUNC07G20690, OPUNC08G12760, OPUNC09G08150, OPUNC09G10150, OPUNC10G07430, OPUNC10G07460
Followed by: step 2, step 8

Step 2: JAZ binds MYC like
Inputs: JAZ + MYC like
Outputs: JAZ/MYC complex
Takes place in: nucleoplasm
Where:
  MYC like = any of OPUNC01G08460, OPUNC01G27950, OPUNC10G17860
  JAZ/MYC complex = complex of JAZ, MYC like
Followed by: step 3, step 7

Step 3: JAZ/MYC binds NINJA
Inputs: JAZ/MYC complex + NINJA
Outputs: JAZ/MYC/NINJA complex
Takes place in: nucleoplasm
Where:
  NINJA = any of OPUNC03G20390, OPUNC05G23050, OPUNC07G19890
  JAZ/MYC/NINJA complex = complex of JAZ/MYC complex, NINJA
Followed by: step 4

Step 4: JAZ/MYC/NINJA binds TPL
Inputs: JAZ/MYC/NINJA complex + TPL
Outputs: JAZ/MYC/NINJA/TPL complex
Takes place in: nucleoplasm
Where:
  TPL = any of OPUNC01G09580, OPUNC08G03660
  JAZ/MYC/NINJA/TPL complex = complex of JAZ/MYC/NINJA complex, TPL
Followed by: step 5

Step 5: JAZ/MYC/NINJA/TPL binds HDA19
Inputs: JAZ/MYC/NINJA/TPL complex + HDA19 like
Outputs: JAZ/MYC/NINJA/TPL - HDA19
Takes place in: nucleoplasm
Where:
  HDA19 like = any of OPUNC02G07700, OPUNC06G17670, OPUNC08G10650
  JAZ/MYC/NINJA/TPL - HDA19 = complex of JAZ/MYC/NINJA/TPL complex, HDA19 like
Followed by: step 6

Step 6: MYC induced transcription of JA induced genes
Inputs: MYC like
Outputs: MYC induced transcription
Takes place in: nucleoplasm
Negative regulators: JAZ/MYC/NINJA/TPL - HDA19

Step 7: Transcription of OsOPR
Inputs: OPUNC08G15100
Outputs: Transcription of OsOPR
Takes place in: nucleoplasm
Positive regulators: MYC like
Negative regulators: JAZ/MYC complex

Step 8: SLR1 (Os03g0707600) [cytosol] Transcription repression by SLR1 [nucleoplasm]
Inputs: OPUNC03G28530 [cytosol]
Outputs: Transcription repression by SLR1 [nucleoplasm]
Negative regulators: JAZ [nucleoplasm]

Step 9: Jasmonate conjugation
Inputs: (-)-jasmonate + ATP + L-Ile
Outputs: Jasmonyl-isoleucine + AMP + PPi
Takes place in: cytosol
Catalyst: Jasmonyl-isoleucine synthetase, ligase activity, forming carbon-nitrogen bonds (EC 6.3)
Where:
  L-Ile = L-isoleucine zwitterion
  Jasmonyl-isoleucine = (-)-Jasmonoyl-L-isoleucine
  Jasmonyl-isoleucine synthetase = any of OPUNC01G07310, OPUNC05G02820, OPUNC05G25060, OPUNC11G05160
Followed by: step 10

Step 10: COI1 binds JA-Ile conjugate
Inputs: COI1 [cytosol] + Jasmonyl-isoleucine [cytosol]
Outputs: COI1 bound to JA-Ile [cytoplasm]
Where:
  COI1 = any of OPUNC03G11220, OPUNC05G16300
  COI1 bound to JA-Ile = complex of jasmonoyl-isoleucine, COI1
  jasmonoyl-isoleucine = (-)-Jasmonoyl-L-isoleucine
Followed by: step 11

Step 11: Ubiquitination and proteosomal degradation of JAZ
Inputs: JAZ
Takes place in: cytosol
Positive regulators: COI1 bound to JA-Ile [cytoplasm]

Step 12: Nuclear uptake of JAV1
Inputs: JAV1 [cytosol]
Outputs: JAV1 [nucleoplasm]
Where:
  JAV1 = any of OPUNC02G04710, OPUNC03G14930, OPUNC03G18680, OPUNC06G21760, OPUNC07G25220, OPUNC08G13420, Homologues of JAV1 (Os09g0365000)
  Homologues of JAV1 (Os09g0365000) = any of OPUNC09G06410, OPUNC09G06450
Followed by: step 13

Step 13: JAV1 binds WRKY
Inputs: JAV1 + WRKY
Outputs: JAV1 - WRKY
Takes place in: nucleoplasm
Where:
  WRKY = any of OPUNC01G09130, OPUNC01G34610, OPUNC01G28510, OPUNC04G18180, Homologues of WRKY40 (LOC_Os11g02530), OPUNC05G10020, OPUNC04G21880, OPUNC06G13590, Homologues of OSWRKY71, OPUNC11G11750, OPUNC03G15890
  Homologues of WRKY40 (LOC_Os11g02530) = any of OPUNC11G00980, OPUNC12G00990
  Homologues of OSWRKY71 = any of OPUNC02G05430, OPUNC02G05410
  JAV1 - WRKY = complex of JAV1, WRKY

Step 14: Ubiquitination and proteosomal degradation of JAV1
Inputs: JAV1
Takes place in: cytosol

Step 15: EIN3/EILI [cytosol] EIN3/EIL1 induced transcription [nucleoplasm]
Inputs: EIN3/EILI [cytosol]
Outputs: EIN3/EIL1 induced transcription [nucleoplasm]
Where:
  EIN3/EILI = any of OPUNC09G13210, OPUNC03G15240, OPUNC07G25150, OPUNC08G18080

Step 16: Transcription of PDF 2.1 like
Outputs: PDF 2.1 Like
Takes place in: nucleoplasm
Positive regulators: ORA59/ERF Like
Where:
  PDF 2.1 Like = any of OPUNC04G03290, OPUNC02G22710
  ORA59/ERF Like = any of OPUNC03G38860, OPUNC03G03600, OPUNC09G18690

Step 17: ORA59/ERF Like [nucleoplasm] upregulation of ERF [nucleoplasm]
Inputs: ORA59/ERF Like
Outputs: upregulation of ERF
Takes place in: nucleoplasm
Positive regulators: EIN3/EILI [cytosol]

Participating genes (66): OPUNC01G07310, OPUNC01G08460, OPUNC01G09130, OPUNC01G09580, OPUNC01G27950, OPUNC01G28510, OPUNC01G34610, OPUNC02G02970, OPUNC02G04710, OPUNC02G05410, OPUNC02G05430, OPUNC02G07700, OPUNC02G22710, OPUNC03G03600, OPUNC03G05740, OPUNC03G11220, OPUNC03G14930, OPUNC03G15240, OPUNC03G15890, OPUNC03G18680, OPUNC03G19240, OPUNC03G19590, OPUNC03G20390, OPUNC03G27170, OPUNC03G28530, OPUNC03G30420, OPUNC03G38860, OPUNC04G03290, OPUNC04G08950, OPUNC04G18180, OPUNC04G21880, OPUNC04G25200, OPUNC05G02820, OPUNC05G10020, OPUNC05G16300, OPUNC05G23050, OPUNC05G25060, OPUNC06G13590, OPUNC06G17670, OPUNC06G21760, OPUNC07G03320, OPUNC07G19890, OPUNC07G20690, OPUNC07G25150, OPUNC07G25220, OPUNC08G03660, OPUNC08G10650, OPUNC08G12760, OPUNC08G13420, OPUNC08G15100, OPUNC08G18080, OPUNC09G06410, OPUNC09G06450, OPUNC09G06750, OPUNC09G06760, OPUNC09G08150, OPUNC09G10150, OPUNC09G13210, OPUNC09G18690, OPUNC10G07430, OPUNC10G07460, OPUNC10G17860, OPUNC11G00980, OPUNC11G05160, OPUNC11G11750, OPUNC12G00990